RNA processing > organelle machinery > RNA modification > C-to-U RNA editing > PPR-type RNA editing factor activities > RNA editing factor (PDM2)
Populus trichocarpa, MapMan bin assignment (PLAZA 5.0)

Identifier: 16.11.3.3.4.60
Parent bin: RNA processing > organelle machinery > RNA modification > C-to-U RNA editing > PPR-type RNA editing factor activities

Genes assigned to this bin (2):
- LOC18096625 (pentatricopeptide repeat-containing protein At1g10910, chloroplastic)
- LOC7486675 (pentatricopeptide repeat-containing protein At1g10910, chloroplastic)
